Clusters of the STRING functional association network
Organism: Dictyostelium purpureum

Riboflavin metabolism, and Thiamine metabolic process: F0Z7S7_DICPU, F0ZH43_DICPU, F0ZLP4_DICPU, F0ZUY1_DICPU, F1A1T9_DICPU, F1A3V3_DICPU
Coenzyme A biosynthesis: F0ZA91_DICPU, F0ZIM3_DICPU, F0ZJR9_DICPU, F0ZSW3_DICPU, F1A3L0_DICPU
COMM domain, and Vacuolar protein sorting protein 26 related: F0Z8C5_DICPU, F0ZFG4_DICPU, F0ZJL1_DICPU, F0ZKK1_DICPU, F0ZL26_DICPU, F0ZRK8_DICPU, F0ZUK6_DICPU, F0ZY17_DICPU, F0ZZE9_DICPU, F1A2I3_DICPU, F1A2J7_DICPU, F1A3Q9_DICPU
Steroid metabolic process, and Berberine/berberine-like: F0Z6S8_DICPU, F0Z7R6_DICPU, F0Z8C6_DICPU, F0Z993_DICPU, F0ZAL6_DICPU, F0ZBA0_DICPU, F0ZBQ7_DICPU, F0ZCC4_DICPU, F0ZCC5_DICPU, F0ZCC6_DICPU, F0ZCQ6_DICPU, F0ZD49_DICPU, F0ZDB4_DICPU, F0ZDC0_DICPU, F0ZDL4_DICPU, F0ZDW7_DICPU, F0ZEW7_DICPU, F0ZEX5_DICPU, F0ZF05_DICPU, F0ZGS7_DICPU, F0ZGX4_DICPU, F0ZHA3_DICPU, F0ZIC4_DICPU, F0ZIC5_DICPU, F0ZIZ2_DICPU, F0ZJ05_DICPU, F0ZKI6_DICPU, F0ZME0_DICPU, F0ZMU3_DICPU, F0ZN82_DICPU, F0ZR21_DICPU, F0ZRT4_DICPU, F0ZTZ6_DICPU, F0ZU96_DICPU, F0ZVN1_DICPU, F0ZVY0_DICPU, F0ZWK9_DICPU, F0ZX99_DICPU, F0ZYA0_DICPU, F0ZZ38_DICPU, F0ZZ39_DICPU, F0ZZR4_DICPU, F1A1B9_DICPU, F1A207_DICPU, F1A2M5_DICPU
Steroid biosynthetic process, and Berberine/berberine-like: F0Z6S8_DICPU, F0Z7R6_DICPU, F0Z8C6_DICPU, F0Z993_DICPU, F0ZAL6_DICPU, F0ZBA0_DICPU, F0ZBQ7_DICPU, F0ZCC5_DICPU, F0ZCC6_DICPU, F0ZCQ6_DICPU, F0ZD49_DICPU, F0ZDL4_DICPU, F0ZEW7_DICPU, F0ZF05_DICPU, F0ZGS7_DICPU, F0ZHA3_DICPU, F0ZIC4_DICPU, F0ZIC5_DICPU, F0ZIZ2_DICPU, F0ZJ05_DICPU, F0ZME0_DICPU, F0ZN82_DICPU, F0ZR21_DICPU, F0ZRT4_DICPU, F0ZTZ6_DICPU, F0ZU96_DICPU, F0ZVN1_DICPU, F0ZVY0_DICPU, F0ZWK9_DICPU, F0ZYA0_DICPU, F0ZZ38_DICPU, F0ZZ39_DICPU, F1A207_DICPU, F1A2M5_DICPU
Steroid biosynthesis, and Steroid metabolic process: F0Z6S8_DICPU, F0Z7R6_DICPU, F0Z8C6_DICPU, F0Z993_DICPU, F0ZAL6_DICPU, F0ZBA0_DICPU, F0ZBQ7_DICPU, F0ZCC5_DICPU, F0ZCC6_DICPU, F0ZD49_DICPU, F0ZDL4_DICPU, F0ZF05_DICPU, F0ZHA3_DICPU, F0ZJ05_DICPU, F0ZME0_DICPU, F0ZN82_DICPU, F0ZR21_DICPU, F0ZRT4_DICPU, F0ZTZ6_DICPU, F0ZU96_DICPU, F0ZVN1_DICPU, F0ZVY0_DICPU, F0ZWK9_DICPU, F0ZZ38_DICPU, F1A207_DICPU, F1A2M5_DICPU
Steroid biosynthesis, and Steroid metabolic process: F0Z6S8_DICPU, F0Z7R6_DICPU, F0Z8C6_DICPU, F0ZAL6_DICPU, F0ZBQ7_DICPU, F0ZCC5_DICPU, F0ZCC6_DICPU, F0ZD49_DICPU, F0ZDL4_DICPU, F0ZF05_DICPU, F0ZJ05_DICPU, F0ZME0_DICPU, F0ZN82_DICPU, F0ZR21_DICPU, F0ZRT4_DICPU, F0ZTZ6_DICPU, F0ZU96_DICPU, F0ZVN1_DICPU, F0ZVY0_DICPU, F0ZWK9_DICPU, F1A207_DICPU
Steroid biosynthesis, and delta14-sterol reductase activity: F0Z6S8_DICPU, F0Z7R6_DICPU, F0Z8C6_DICPU, F0ZAL6_DICPU, F0ZBQ7_DICPU, F0ZCC5_DICPU, F0ZD49_DICPU, F0ZDL4_DICPU, F0ZF05_DICPU, F0ZME0_DICPU, F0ZRT4_DICPU, F0ZTZ6_DICPU, F0ZU96_DICPU, F0ZVY0_DICPU, F0ZWK9_DICPU, F1A207_DICPU
Steroid biosynthesis, and Erg28: F0Z6S8_DICPU, F0Z7R6_DICPU, F0Z8C6_DICPU, F0ZBQ7_DICPU, F0ZCC5_DICPU, F0ZD49_DICPU, F0ZF05_DICPU, F0ZME0_DICPU, F0ZVY0_DICPU, F0ZWK9_DICPU
Steroid biosynthesis: F0Z6S8_DICPU, F0Z8C6_DICPU, F0ZBQ7_DICPU, F0ZF05_DICPU, F0ZVY0_DICPU
COMM domain: F0Z8C5_DICPU, F0ZFG4_DICPU, F0ZJL1_DICPU, F0ZL26_DICPU, F1A2I3_DICPU, F1A2J7_DICPU, F1A3Q9_DICPU
Fatty acid desaturase, and Fatty acid hydroxylase: F0ZCC4_DICPU, F0ZDC0_DICPU, F0ZDW7_DICPU, F0ZEX5_DICPU, F0ZKI6_DICPU, F0ZZR4_DICPU, F1A1B9_DICPU
Terpenoid backbone biosynthesis, and Sesquiterpene metabolic process: F0Z6P9_DICPU, F0Z8S9_DICPU, F0Z8Y9_DICPU, F0Z9J1_DICPU, F0ZAP5_DICPU, F0ZBN6_DICPU, TPS6, F0ZER0_DICPU, F0ZF95_DICPU, F0ZG79_DICPU, F0ZGA8_DICPU, F0ZHC1_DICPU, TPS8, F0ZJK4_DICPU, F0ZJV5_DICPU, F0ZL86_DICPU, F0ZP71_DICPU, TPS3, F0ZPP3_DICPU, F0ZUD6_DICPU, F0ZUD8_DICPU, F0ZUD9_DICPU, F0ZZB8_DICPU, F0ZZQ9_DICPU, F1A0F1_DICPU, F1A139_DICPU, F1A1V3_DICPU, F1A377_DICPU, TPS7
Terpenoid backbone biosynthesis: F0Z8Y9_DICPU, F0Z9J1_DICPU, F0ZER0_DICPU, F0ZF95_DICPU, F0ZG79_DICPU, F0ZGA8_DICPU, F0ZHC1_DICPU, F0ZJV5_DICPU, F0ZL86_DICPU, F0ZP71_DICPU, F0ZPP3_DICPU, F0ZUD6_DICPU, F0ZUD8_DICPU, F0ZUD9_DICPU, F0ZZQ9_DICPU, F1A139_DICPU, F1A377_DICPU
Polyprenyl synthetase, and Decaprenyl diphosphate synthase-like: F0Z8Y9_DICPU, F0ZF95_DICPU, F0ZG79_DICPU, F0ZGA8_DICPU, F0ZHC1_DICPU, F0ZJV5_DICPU, F0ZL86_DICPU, F0ZPP3_DICPU, F0ZUD6_DICPU, F0ZUD8_DICPU, F0ZZQ9_DICPU
Geranyltranstransferase activity, and Isopentenyl diphosphate metabolic process: F0ZG79_DICPU, F0ZHC1_DICPU, F0ZJV5_DICPU, F0ZL86_DICPU, F0ZUD6_DICPU
Decaprenyl diphosphate synthase-like, and Polyprenyl synthetase: F0ZF95_DICPU, F0ZGA8_DICPU, F0ZPP3_DICPU, F0ZUD8_DICPU, F0ZZQ9_DICPU
Isoprenoid biosynthetic process via mevalonate, and Hydroxymethylglutaryl-coenzyme A reductase: F0Z9J1_DICPU, F0ZER0_DICPU, F0ZP71_DICPU, F0ZUD9_DICPU, F1A139_DICPU, F1A377_DICPU
Protein farnesylation, and CAAX-box protein maturation: F0Z8S9_DICPU, F0ZBN6_DICPU, F0ZJK4_DICPU, F0ZZB8_DICPU, F1A0F1_DICPU, F1A1V3_DICPU
Extrinsic component of mitochondrial inner membrane, and ABC1 atypical kinase-like domain: F0Z6L6_DICPU, F0Z7L2_DICPU, COQ4, F0ZCW3_DICPU, F0ZFG5_DICPU, coq5, F0ZHA2_DICPU, F0ZKK0_DICPU, F0ZNK3_DICPU, coq6, F0ZTA3_DICPU, F0ZUI2_DICPU, coq7, F0ZZ24_DICPU, F1A0H6_DICPU, F1A2R2_DICPU, F1A3B2_DICPU, F1A4B6_DICPU
Extrinsic component of mitochondrial inner membrane, and Ubiquinone binding: F0Z6L6_DICPU, F0Z7L2_DICPU, COQ4, F0ZCW3_DICPU, coq5, F0ZKK0_DICPU, coq6, F0ZTA3_DICPU, F0ZUI2_DICPU, coq7, F1A2R2_DICPU, F1A3B2_DICPU, F1A4B6_DICPU
Ubiquinone biosynthesis, and Protein of unknown function (DUF1698): F0Z7L2_DICPU, COQ4, coq5, coq6, coq7, F1A2R2_DICPU, F1A4B6_DICPU
